Organism: Sphaerobacter thermophilus DSM 20745, genome GCF_000024985.1 (Other_Bacteria); 18 of 23 orthologous groups of one pathway present.

- AroGA, 3-deoxy-D-arabino-heptulosonate 7-phosphate (DAHP) synthase (COG2876; EC 2.5.1.54): STHE_RS01225 (WP_012870735.1, 342 aa), STHE_RS09450 (WP_012872349.1, 348 aa)
  D-erythrose 4-phosphate + phosphoenolpyruvate + H2O = 7-phospho-2-dehydro-3-deoxy-D-arabino-heptonate + phosphate
- AroB, 3-dehydroquinate synthetase (COG0337; EC 4.2.3.4): STHE_RS05600 (WP_012871599.1, 548 aa)
  7-phospho-2-dehydro-3-deoxy-D-arabino-heptonate = 3-dehydroquinate + phosphate
- AroQ, 3-dehydroquinate dehydratase (COG0757; EC 4.2.1.10): STHE_RS03965 (WP_012871277.1, 161 aa)
  3-dehydroquinate = 3-dehydroshikimate + H2O
- AroE, Shikimate 5-dehydrogenase (COG0169; EC 1.1.1.25): STHE_RS16320 (WP_052295403.1, 275 aa)
  shikimate + NADP(+) = 3-dehydroshikimate + NADPH + H(+)
- AroK, Shikimate kinase (COG0703; EC 2.7.1.71): STHE_RS05600 (WP_012871599.1, 548 aa)
  shikimate + ATP = 3-phosphoshikimate + ADP + H(+)
- AroA, 5-enolpyruvylshikimate-3-phosphate synthase (COG0128; EC 2.5.1.19): STHE_RS04915 (WP_012871462.1, 435 aa)
  3-phosphoshikimate + phosphoenolpyruvate = 5-O-(1-carboxyvinyl)-3-phosphoshikimate + phosphate
- AroC, Chorismate synthase (COG0082; EC 4.2.3.5): STHE_RS04910 (WP_012871461.1, 354 aa)
  5-O-(1-carboxyvinyl)-3-phosphoshikimate = chorismate + phosphate
- AroH, Chorismate mutase AroH (COG4401; EC 5.4.99.5): STHE_RS09455 (WP_012872350.1, 128 aa)
  chorismate = prephenate
- PheA2, Prephenate dehydratase (COG0077; EC 4.2.1.51): STHE_RS09535 (WP_012872366.1, 286 aa)
  prephenate + H(+) = 3-phenylpyruvate + CO2 + H2O
- TyrA, Prephenate dehydrogenase (COG0287; EC 1.3.1.12): STHE_RS04015 (WP_012871287.1, 349 aa)
  prephenate + NAD(+) = 3-(4-hydroxyphenyl)pyruvate + CO2 + NADH
- TrpE, Anthranilate/para-aminobenzoate synthases component I (COG0147): STHE_RS09490 (WP_012872357.1, 528 aa)
- PabA, Anthranilate/para-aminobenzoate synthase component II (glutamine amidotransferase) (COG0512): STHE_RS09485 (WP_012872356.1, 213 aa)
- TrpD, Anthranilate phosphoribosyltransferase glycosyltransferase domain (COG0547; EC 2.4.2.18): STHE_RS09480 (WP_012872355.1, 345 aa)
  N-(5-phospho-beta-D-ribosyl)anthranilate + diphosphate = 5-phospho-alpha-D-ribose 1-diphosphate + anthranilate
- TrpF, Phosphoribosylanthranilate isomerase (COG0135; EC 5.3.1.24): STHE_RS09470 (WP_012872353.1, 264 aa)
  N-(5-phospho-beta-D-ribosyl)anthranilate = 1-(2-carboxyphenylamino)-1-deoxy-D-ribulose 5-phosphate
- TrpC, Indole-3-glycerol phosphate synthase (COG0134; EC 4.1.1.48): STHE_RS09475 (WP_012872354.1, 267 aa)
  1-(2-carboxyphenylamino)-1-deoxy-D-ribulose 5-phosphate + H(+) = (1S,2R)-1-C-(indol-3-yl)glycerol 3-phosphate + CO2 + H2O
- TrpA, Tryptophan synthase alpha chain (COG0159; EC 4.2.1.20): STHE_RS09460 (WP_012872351.1, 267 aa)
  (1S,2R)-1-C-(indol-3-yl)glycerol 3-phosphate + L-serine = D-glyceraldehyde 3-phosphate + L-tryptophan + H2O
- TrpB, Tryptophan synthase beta chain (COG0133; EC 4.2.1.20): STHE_RS09465 (WP_012872352.1, 407 aa)
  (1S,2R)-1-C-(indol-3-yl)glycerol 3-phosphate + L-serine = D-glyceraldehyde 3-phosphate + L-tryptophan + H2O
- TrpB2, Predicted alternative tryptophan synthase beta-subunit (paralog of TrpB) (COG1350; EC 4.2.1.20): STHE_RS14780 (WP_012873389.1, 456 aa)
  (1S,2R)-1-C-(indol-3-yl)glycerol 3-phosphate + L-serine = D-glyceraldehyde 3-phosphate + L-tryptophan + H2O
Not found in this genome: AroG1 (COG0722), AroG2 (COG3200), AroD (COG0710), AroK2 (COG1685), PheA (COG1605)

Pathway or system: Aromatic amino acid biosynthesis.
